L-threonine biosynthesis in Immundisolibacter cernigliae

Class: Amino-acid biosynthesis. Proteins placed by automatic annotation (unreviewed entries).

Sub-pathway: L-threonine from L-aspartate
Step 1 of 5: aspartate kinase (EC 2.7.2.4). Genes: PG2T_09965 (A0A1B1YV17)
  L-aspartate + ATP = 4-phospho-L-aspartate + ADP [RHEA:23776]
Step 2 of 5: aspartate-semialdehyde dehydrogenase (EC 1.2.1.11). Genes: asd (PG2T_09305, A0A1B1YUD8)
  L-aspartate 4-semialdehyde + phosphate + NADP(+) = 4-phospho-L-aspartate + NADPH + H(+) [RHEA:24284]
Step 3 of 5: homoserine dehydrogenase (EC 1.1.1.3). Genes: PG2T_05870 (A0A1B1YSP3)
  L-homoserine + NAD(+) = L-aspartate 4-semialdehyde + NADH + H(+) [RHEA:15757]
Step 4 of 5: homoserine kinase (EC 2.7.1.39). Genes: thrB (PG2T_01990, A0A1B1YQP6)
  L-homoserine + ATP = O-phospho-L-homoserine + ADP + H(+) [RHEA:13985]
Step 5 of 5: threonine synthase (EC 4.2.3.1). Genes: PG2T_05865 (A0A1B1YSP5)
  O-phospho-L-homoserine + H2O = L-threonine + phosphate [RHEA:10840]
